purine deoxyribonucleosides salvage

Organism: Marchantia polymorpha
Source: MpolymorphaCyc enzyme list, placed on PMN pathways by enzyme name (computationally predicted pathway/genome database)

Steps:
1. 2'-deoxyadenosine + ATP => H+ + dAMP + ADP (EC 2.7.1.74, 2.7.1.76, 2.7.1.145; DEOXYADENOSINE-KINASE-RXN)
   enzyme: 2'-deoxyadenosine kinase, encoded by Mapoly0080s0005, Mapoly0028s0143
2. ATP + dAMP => ADP + dADP (EC 2.7.4.13, 2.7.4.11; DEOXYADENYLATE-KINASE-RXN)
   no enzyme is linked to this step in the database
3. ATP + dADP => ADP + dATP (EC 2.7.4.6; DADPKIN-RXN)
   no enzyme is linked to this step in the database
4. 2'-deoxyguanosine + ATP => H+ + dGMP + ADP (EC 2.7.1.74, 2.7.1.113, 2.7.1.145; DEOXYGUANOSINE-KINASE-RXN)
   enzyme: 2'-deoxyguanosine kinase, encoded by Mapoly0080s0005, Mapoly0028s0143
5. ATP + dGMP <=> ADP + dGDP (EC 2.7.4.13, 2.7.4.12; GMKALT-RXN)
   no enzyme is linked to this step in the database
6. ATP + dGDP => ADP + dGTP (EC 2.7.4.6; DGDPKIN-RXN)
   no enzyme is linked to this step in the database

Genes (2): Mapoly0080s0005, Mapoly0028s0143

Identifier: PWY-7224
Pathway class: Metabolic Clusters; Purine Nucleotide Salvage
Evidence in the reference record: experimental

Summary (from the reference record of this pathway):
General Background Deoxyribonucleotides are synthesised de novo at the diphosphate level through reduction of the 2’-hydroxyl group of the corresponding ribonucleotides (see adenosine deoxyribonucleotides de novo biosynthesis II and guanosine deoxyribonucleotides de novo biosynthesis II). This reduction is mediated by the key enzyme ribonucleoside-diphosphate reductase. The de novo synthesis of ribonucleotides is very expensive, and organisms have adapted to salvage potential precursors from their environment. Since nucleotides can not be imported into the cell due to the negative charge of the phosphate groups, salvage is limited to free bases and nucleosides. Salvage is very important for many types of organisms and cells. It has been shown that in quiescent or terminally differentiated mammalian cells, resting in the G0 phase, ribonucleotide reductase is not produced due to a block during transcription and the cells rely on salvage for deoxyribonucleotides for DNA repair [PMID 3044582, 1696835]. Similarly, the salvage pathway is the sole provider of deoxyribonucleotides to be used in DNA repair or mitochondrial DNA replication in G1 cells. The deoxyribonucleosides enter through the cell membrane by facilitated diffusion via a low affinity, high capacity, non-concentrative nucleoside carrier protein with a wide specificity, possessed by almost all animal cells [PMID 3048401]. The next step in the salvage pathway is the phosphorylation of the nucleosides to monophosphates. Once phosphorylation occurs, the nucleotides are trapped intracellularly due to their negative charge. About This Pathway The salvage of purine deoxynucleosides to deoxynucleotides is common, but not universal. For example, the yeast Saccharomyces cerevisiae does not have the enzymes that phosphorylate purine deoxynucleosides to deoxynucleoside monophopsphates, and thus is not able to utilize this salvage pathway. Mammalian cells contain four principal nucleoside kinase salvage enzymes, namely deoxycytidine kinase (DCK, EC 2.7.1.74), thymidine kinases 1 and 2 (TK1 and TK2, EC 2.7.1.21), and deoxyguanosine kinase (DGUOK, EC 2.7.1.113). In addition, adenosine kinase (ADK, EC 2.7.1.20) should also be considered a deoxyribonucleoside salvage enzyme, because it is can phosphorylate 2'-deoxyadenosine, although with much lower efficiency that the other enzymes [PMID 7494863]. The phosphorylation of purine deoxyribonucleosides in mammalian cells is mediated predominantly by two of these enzymes, the cytosolic deoxycytidine kinase (DCK) and the mitochondrial deoxyguanosine kinase (DGUOK). The mitochondrial deoxyguanosine kinase is responsible for phosphorylation of purine deoxyribonucleosides in the mitochondrial matrix. It phosphorylate 2'-deoxyguanosine and 2'-deoxyinosine with high affinity (Km < 25 μM) and 2'-deoxyadenosine with lower affinity (Km > 60 μM) [PMID 6295492]. Despite of its name, deoxycytidine kinase catalyzes the phosphorylation of not only 2'-deoxycytidine but also 2'-deoxyadenosine and 2'-deoxyguanosine [PMID 3030413, 7494863]. The enzyme can utilize either ATP or UTP as phosphoryl donors, and based on comparison of in vitro kinetic data of cytarabine phosphorylation by both compounds it has been suggested that UTP is the in vivo relevant donor [PMID 2021937, 1406603]. While there do not appear to exist dedicated enzymes that catalyze the phosphorylation of deoxyribonucleoside 5'-monophosphates to the diphosphate form, the enzymes that catalyze the phosphorylation of ribonucleoside monophosphates, namely adenylate kinase (EC 2.7.4.3) and guanylate kinase (EC 2.7.4.8), appear to also catalyze the reaction with the deoxynucleotides in all species studied so far [PMID 11008000]. Once the diphosphate forms are generated, they are phosphorylated to the triphosphate forms by the broad-substrate range nucleoside-diphosphate kinase (EC 2.7.4.6) [PMID 1659321, 12009894].
